A KEGG organism pathway
Organism: Trichechus manatus latirostris (Florida manatee) (Eukaryotes > Animals > Mammals > other Eutheria)
Genes are placed on KEGG's reference pathway by orthology. The organism may not use every step.

[Interactions and regulation (reference wiring, genes placed by orthology)]
GSTP1 has lost its interaction with 2-Amino-1-methyl-6-phenylimidazo[4,5-b]pyridine.
CDKN1B has lost its interaction with the complex of CDK2 + CCNE1/CCNE2.
The complex of CDK2 + CCNE1/CCNE2 phosphorylates RB1.
PTEN has lost its interaction with Phosphatidylinositol-3,4,5-trisphosphate.
NKX3-1 has lost its interaction with AKT3/AKT2/AKT1.
AKT3/AKT2/AKT1 activates MDM2, CHUK/IKBKB/IKBKG and MTOR by phosphorylation.
AKT3/AKT2/AKT1 inhibits CASP9, BAD, FOXO1, CDKN1A, CDKN1B and GSK3B by phosphorylation.
CHUK/IKBKB/IKBKG phosphorylates NFKBIA.
MDM2 inhibits TP53.
GSK3B inhibits ATF4 group (ATF4, CREB1, CREB5, CREB3L1, CREB3L4, CREB3L2, CREB3, CREB3L3) and CTNNB1 by phosphorylation.
ATF4 group inhibits CREBBP/EP300.
CREBBP/EP300 has lost its interaction with TP53.
CTNNB1 inhibits CREBBP/EP300.
CTNNB1 activates TCF7 group (TCF7, TCF7L1, TCF7L2, LEF1).
TCF7 group induces expression of CCND1.
E2F1/E2F2/E2F3 dissociates from RB1.
EGF group (EGF, PDGFA, PDGFB, INS, PDGFC, PDGFD, IGF1, TGFA) activates EGFR group (EGFR, FGFR1, PDGFRA, ERBB2, INSRR, PDGFRB, FGFR2, 101355333 [IGF1R]).
EGFR group activates PIK3CA group (PIK3CA, PIK3CB, PIK3CD, PIK3R2, PIK3R1, PIK3R3) and GRB2.
PIK3CA group activates PDPK1 and AKT3/AKT2/AKT1 via Phosphatidylinositol-3,4,5-trisphosphate.
PDPK1 activates AKT3/AKT2/AKT1 by phosphorylation.
GRB2 activates SOS2/SOS1.
SOS2/SOS1 activates HRAS/KRAS/NRAS.
HRAS/KRAS/NRAS activates BRAF/RAF1/ARAF.
BRAF/RAF1/ARAF activates MAP2K1/MAP2K2 by phosphorylation.
MAP2K1/MAP2K2 activates MAPK3/MAPK1 by phosphorylation.
MAPK3/MAPK1 acts indirectly on AR.
NFKB1/RELA dissociates from NFKBIA.
NFKB1/RELA induces expression of BCL2.
Dihydrotestosterone activates the complex of AR + HSP90AB1 group (HSP90AB1, HSP90AA1, HSP90B1, 101341605 [HSP90A], 101348117 [HSP90A]).
The complex of AR + HSP90AB1 group activates AR.
Testosterone activates the complex of AR + HSP90AB1 group.
Progesterone/Flutamide/Estradiol-17beta activates the complex of AR + HSP90AB1 group.

[Genes]
PIK3CA (101346849): phosphatidylinositol 4,5-bisphosphate 3-kinase catalytic subunit alpha isoform isoform X1 [K00922; EC 2.7.1.153]
PIK3CB (101358678): phosphatidylinositol 4,5-bisphosphate 3-kinase catalytic subunit beta isoform isoform X1 [K00922; EC 2.7.1.153]
PIK3CD (101359658): phosphatidylinositol 4,5-bisphosphate 3-kinase catalytic subunit delta isoform isoform X2 [K00922; EC 2.7.1.153]
PTEN (101355243): phosphatidylinositol-3,4,5-trisphosphate 3-phosphatase and dual-specificity protein phosphatase PTEN [K01110; EC 3.1.3.16, 3.1.3.48, 3.1.3.67]
PLAT (101350991): tissue plasminogen activator [K01343; EC 3.4.21.68]
PLAU (101350586): urokinase plasminogen activator [K01348; EC 3.4.21.73]
101341271: stromelysin-1 [K01394; EC 3.4.24.17]
MMP9 (101347888): matrix metalloproteinase-9 (gelatinase B) [K01403; EC 3.4.24.35]
CTNNB1 (101351897): catenin beta 1 [K02105]
BAD (101352047): Bcl-2-antagonist of cell death [K02158]
BCL2 (101347007): apoptosis regulator Bcl-2 isoform X1 [K02161]
CDK2 (101355616): cyclin-dependent kinase 2 isoform X2 [K02206; EC 2.7.11.22]
NFKB1 (101351866): nuclear factor NF-kappa-B p105 subunit isoform X1 [K02580]
TCF7 (101350837): LOW QUALITY PROTEIN: transcription factor 7 [K02620]
PIK3R2 (101343804): phosphatidylinositol 3-kinase regulatory subunit beta [K02649]
PIK3R1 (101347746): phosphatidylinositol 3-kinase regulatory subunit alpha isoform X1 [K02649]
PIK3R3 (101351035): phosphatidylinositol 3-kinase regulatory subunit gamma [K02649]
HRAS (101342804): GTPase HRas isoform X2 [K02833]
GSK3B (101349186): glycogen synthase kinase 3 beta [K03083; EC 2.7.11.26]
SOS2 (101347392): son of sevenless [K03099]
SOS1 (101359592): son of sevenless [K03099]
101341605: heat shock protein HSP 90-alpha-like isoform X1 [K04079]
HSP90AB1 (101343785): heat shock protein HSP 90-beta [K04079]
101348117: LOW QUALITY PROTEIN: heat shock protein HSP 90-alpha-like [K04079]
HSP90AA1 (101349955): heat shock protein HSP 90-alpha isoform X1 [K04079]
EGF (101355971): epidermal growth factor [K04357]
PDGFA (101344666): platelet-derived growth factor subunit A [K04359]
EGFR (101356822): epidermal growth factor receptor [K04361; EC 2.7.10.1]
FGFR1 (101342270): fibroblast growth factor receptor 1 [K04362; EC 2.7.10.1]
PDGFRA (101348884): platelet-derived growth factor receptor alpha [K04363; EC 2.7.10.1]
GRB2 (101359012): growth factor receptor-bound protein 2 [K04364]
BRAF (101353421): B-Raf proto-oncogene serine/threonine-protein kinase [K04365; EC 2.7.11.1]
RAF1 (101357840): RAF proto-oncogene serine/threonine-protein kinase [K04366; EC 2.7.11.1]
MAP2K1 (101343332): mitogen-activated protein kinase kinase 1 [K04368; EC 2.7.12.2]
MAP2K2 (101341078): mitogen-activated protein kinase kinase 2 [K04369; EC 2.7.12.2]
MAPK3 (101340589): mitogen-activated protein kinase 1/3 [K04371; EC 2.7.11.24]
MAPK1 (101358526): mitogen-activated protein kinase 1/3 [K04371; EC 2.7.11.24]
ATF4 (101345357): cyclic AMP-dependent transcription factor ATF-4 [K04374]
IL1R2 (101344340): interleukin 1 receptor type II [K04387]
CASP9 (101355103): caspase 9 [K04399; EC 3.4.22.62]
TP53 (101351852): cellular tumor antigen p53 [K04451]
AKT3 (101350197): RAC serine/threonine-protein kinase [K04456; EC 2.7.11.1]
AKT2 (101356099): RAC serine/threonine-protein kinase [K04456; EC 2.7.11.1]
AKT1 (101360493): RAC serine/threonine-protein kinase [K04456; EC 2.7.11.1]
CHUK (101341290): inhibitor of nuclear factor kappa-B kinase subunit alpha isoform X1 [K04467; EC 2.7.11.10]
TCF7L1 (101341696): transcription factor 7-like 1 [K04490]
TCF7L2 (101345532): transcription factor 7-like 2 isoform X1 [K04491]
LEF1 (101345125): lymphoid enhancer-binding factor 1 isoform X2 [K04492]
CREBBP (101344282): CREB-binding protein [K04498; EC 2.3.1.48]
EP300 (101349614): histone acetyltransferase p300 [K04498; EC 2.3.1.48]
CCND1 (101359745): G1/S-specific cyclin-D1 [K04503]
INS (101346705): insulin [K04526]
GRM1 (101357087): metabotropic glutamate receptor 1 isoform X1 [K04603]
GRM5 (101340926): metabotropic glutamate receptor 5 [K04604]
NFKBIA (101355353): NF-kappa-B inhibitor alpha [K04734]
RELA (101361706): transcription factor p65 [K04735]
ERBB2 (101354844): receptor tyrosine-protein kinase erbB-2 [K05083; EC 2.7.10.1]
INSRR (101351640): insulin receptor-related receptor [K05086; EC 2.7.10.1]
101355333: insulin-like growth factor 1 receptor [K05087; EC 2.7.10.1]
PDGFRB (101360003): platelet-derived growth factor receptor beta [K05089; EC 2.7.10.1]
FGFR2 (101357035): fibroblast growth factor receptor 2 isoform X6 [K05093; EC 2.7.10.1]
PDGFC (101358075): platelet-derived growth factor C isoform X1 [K05450]
PDGFD (101360702): platelet-derived growth factor D [K05450]
IGF1 (101361934): insulin-like growth factor 1 [K05459]
CREB1 (101356881): cyclic AMP-responsive element-binding protein 1 isoform X1 [K05870]
PDPK1 (101353040): 3-phosphoinositide-dependent protein kinase 1 [K06276; EC 2.7.11.1]
RB1 (101355952): retinoblastoma-associated protein isoform X3 [K06618]
E2F3 (101346679): transcription factor E2F3 isoform X1 [K06620]
CDKN1B (101360273): cyclin-dependent kinase inhibitor 1B [K06624]
CDKN1A (101342008): cyclin-dependent kinase inhibitor 1A [K06625]
CCNE1 (101344099): G1/S-specific cyclin-E1 [K06626]
CCNE2 (101361662): G1/S-specific cyclin-E2 [K06626]
MDM2 (101349408): E3 ubiquitin-protein ligase Mdm2 isoform X1 [K06643; EC 2.3.2.27]
FOXO1 (101340503): LOW QUALITY PROTEIN: forkhead box protein O1 [K07201]
MTOR (101343808): serine/threonine-protein kinase mTOR [K07203; EC 2.7.11.1]
IKBKB (101351256): inhibitor of nuclear factor kappa-B kinase subunit beta isoform X1 [K07209; EC 2.7.11.10]
IKBKG (101347574): NF-kappa-B essential modulator isoform X1 [K07210]
KRAS (101347525): GTPase KRas isoform X3 [K07827]
NRAS (101344230): GTPase NRas isoform X1 [K07828]
AR (101351426): androgen receptor isoform X1 [K08557]
TGFA (101355918): transforming growth factor, alpha [K08774]
ARAF (101351589): A-Raf proto-oncogene serine/threonine-protein kinase [K08845; EC 2.7.11.1]
CREB5 (101345798): cyclic AMP-responsive element-binding protein 5 isoform X1 [K09047]
CREB3L1 (101344076): cyclic AMP-responsive element-binding protein 3-like protein 1 [K09048]
CREB3L4 (101344337): cyclic AMP-responsive element-binding protein 3-like protein 4 [K09048]
CREB3L2 (101349137): cyclic AMP-responsive element-binding protein 3-like protein 2 [K09048]
CREB3 (101352607): cyclic AMP-responsive element-binding protein 3 [K09048]
CREB3L3 (101355964): cyclic AMP-responsive element-binding protein 3-like protein 3 [K09048]
ZEB1 (101344161): zinc finger E-box-binding homeobox 1 isoform X2 [K09299]
NKX3-1 (101341593): homeobox protein Nkx-3.1 [K09348]
E2F2 (101357556): transcription factor E2F2 [K09389]
ERG (101356165): transcriptional regulator ERG [K09435]
HSP90B1 (101341641): endoplasmin [K09487]
TMPRSS2 (101349908): transmembrane protease serine 2 [K09633; EC 3.4.21.122]
SRD5A2 (101348818): 3-oxo-5-alpha-steroid 4-dehydrogenase 2 [K12344; EC 1.3.1.22]
FOLR3 (101350825): folate receptor gamma [K13649]
FOLR1 (101351081): folate receptor alpha [K13649]
101351346: folate receptor beta [K13649]
FOLH1 (101357352): glutamate carboxypeptidase II (folate hydrolase 1) [K14592; EC 3.4.17.21]
SLC19A1 (101341772): folate transporter 1 [K14609]
SLC46A1 (101355552): proton-coupled folate transporter isoform X1 [K14613]
ETV5 (101354441): ETS translocation variant 5 [K15593]
SPINT1 (101350726): Kunitz-type protease inhibitor 1 [K15619]
PDGFB (101344115): platelet-derived growth factor subunit B [K17386]
E2F1 (101357348): transcription factor E2F1 [K17454]
GSTP1 (101356570): glutathione S-transferase P [K23790; EC 2.5.1.18]

The pathway described above: Prostate cancer - Trichechus manatus latirostris (Florida manatee)
KEGG pathway tmu05215
Class: Human Diseases > Cancer: specific types

Prostate cancer constitutes a major health problem in Western countries. It is the most frequently diagnosed cancer among men and the second leading cause of male cancer deaths. The identification of key molecular alterations in prostate-cancer cells implicates carcinogen defenses (GSTP1), growth-factor-signaling pathways (NKX3.1, PTEN, and p27), and androgens (AR) as critical determinants of the phenotype of prostate-cancer cells. Glutathione S-transferases (GSTP1) are detoxifying enzymes. Cells of prostatic intraepithelial neoplasia, devoid of GSTP1, undergo genomic damage mediated by carcinogens. NKX3.1, PTEN, and p27 regulate the growth and survival of prostate cells in the normal prostate. Inadequate levels of PTEN and NKX3.1 lead to a reduction in p27 levels and to increased proliferation and decreased apoptosis. Androgen receptor (AR) is a transcription factor that is normally activated by its androgen ligand. During androgen withdrawal therapy, the AR signal transduction pathway also could be activated by amplification of the AR gene, by AR gene mutations, or by altered activity of AR coactivators. Through these mechanisms, tumor cells lead to the emergence of androgen-independent prostate cancer.
